Protein modification > phosphorylation > TKL protein kinase superfamily > RLCK-VIII receptor-like protein kinase families
Phyllostachys edulis, MapMan bin assignment (PLAZA 5.0)

Identifier: 18.4.1.38
Parent bin: Protein modification > phosphorylation > TKL protein kinase superfamily
Child terms with annotated genes: Protein modification > phosphorylation > TKL protein kinase superfamily > RLCK-VIII receptor-like protein kinase families > receptor-like protein kinase (RLCK-VIII) (20); Protein modification > phosphorylation > TKL protein kinase superfamily > RLCK-VIII receptor-like protein kinase families > receptor-like protein kinase (RLCK-VIII-sis) (2)

Protein modification > phosphorylation > TKL protein kinase superfamily > RLCK-VIII receptor-like protein kinase families > receptor-like protein kinase (RLCK-VIII) (20):
PH02Gene03215, PH02Gene04323, PH02Gene04697, PH02Gene07157, PH02Gene08073, PH02Gene08356, PH02Gene08855, PH02Gene09393, PH02Gene09472, PH02Gene11353, PH02Gene12469, PH02Gene23463, PH02Gene23636, PH02Gene29829, PH02Gene30387, PH02Gene34411, PH02Gene35073, PH02Gene35832, PH02Gene40165, PH02Gene44790

Protein modification > phosphorylation > TKL protein kinase superfamily > RLCK-VIII receptor-like protein kinase families > receptor-like protein kinase (RLCK-VIII-sis) (2):
PH02Gene36546, PH02Gene05675
